# RNA processing > organelle machinery > pre-mRNA splicing > mitochondrial RNA splicing > group-II intron splicing > splicing factor (mTERF)

Organism: Medicago truncatula
Source: MapMan bin assignment (PLAZA 5.0)

Genes assigned to this bin (1):
- Medtr1g115415

Identifier: 16.11.4.2.1.5
Parent bin: RNA processing > organelle machinery > pre-mRNA splicing > mitochondrial RNA splicing > group-II intron splicing
